Organism: Rhizoctonia solani AG-1 IB. Proteins placed by automatic annotation (unreviewed entries).

Sub-pathway: protein N(6)-(lipoyl)lysine from octanoyl-[acyl-carrier-protein]
Step 1 of 2: lipoyl(octanoyl) transferase (EC 2.3.1.181). Genes: lipB (RSOLAG1IB_09276, A0A0B7FSZ4)
  octanoyl-[ACP] + L-lysyl-[protein] = N(6)-octanoyl-L-lysyl-[protein] + holo-[ACP] + H(+) [RHEA:17665]
Step 2 of 2: lipoyl synthase (EC 2.8.1.8). Genes: RSOLAG1IB_05232 (A0A0B7FZS1)
  [[Fe-S] cluster scaffold protein carrying a second [4Fe-4S](2+) cluster] + N(6)-octanoyl-L-lysyl-[protein] + 2 oxidized [2Fe-2S]-[ferredoxin] + 2 S-adenosyl-L-methionine + 4 H(+) = [[Fe-S] cluster scaffold protein] + N(6)-[(R)-dihydrolipoyl]-L-lysyl-[protein] + 4 Fe(3+) + 2 hydrogen sulfide + 2 5'-deoxyadenosine + 2 L-methionine + 2 reduced [2Fe-2S]-[ferredoxin] [RHEA:16585]

Pathway: protein lipoylation via endogenous pathway (protein modification) in Rhizoctonia solani AG-1 IB.
